EMBL GEMs Maricaulis maris MCS10: Transport, Outer Membrane
Organism: Maricaulis maris MCS10
14 reactions and 14 genes.
The model file names no subsystems; reactions are grouped by the subsystem or pathway that their identifiers have in BiGG, VMH, KEGG or MetaCyc, so a group may be only a fragment of its pathway.

reaction | equation | compartment | EC | gene rule | PMID
3-methylbutanoic acid transport via diffusion (extracellular to periplasm) | 3-Methylbutanoic acid [extracellular space] <-> 3-Methylbutanoic acid [periplasm] | several | - | WP_011642546.1 or WP_011644352.1 | -
3OXOADPt LPAREN ex RPAREN | 3-Oxoadipate [extracellular space] <-> 3-Oxoadipate [periplasm] | several | - | - | -
4-Hydroxybenzoate transport (extracellular) | 4-Hydroxybenzoate [extracellular space] <-> 4-Hydroxybenzoate [periplasm] | several | - | WP_011642546.1 or WP_011644352.1 | -
Arsenate transporter (extracellular to periplasm) | Arsenate [extracellular space] <-> Arsenate [periplasm] | several | - | WP_011642546.1 or WP_011644352.1 | -
Fe-enterobactin transport via ton system (extracellular) | Fe-enterobactin [extracellular space] + H+ [periplasm] -> H+ [cytosol] + Fe-enterobactin [periplasm] | several | - | (WP_011644156.1 and WP_011644355.1 and WP_011644356.1) or (WP_011642612.1 and WP_011642813.1 and WP_011644355.1 and WP_011644356.1) | -
Guanine transport via diffusion (extracellular to periplasm) | Guanine [extracellular space] <-> Guanine [periplasm] | several | - | WP_011642546.1 or WP_011644352.1 | -
4-hydroxyphenylacetate transport via diffusion (extracellular to periplasm) | 4-Hydroxyphenylacetate [extracellular space] <-> 4-Hydroxyphenylacetate [periplasm] | several | - | WP_011643214.1 | -
KDO(2)-lipid IV A transport via vector (periplasm to extracellular) | KDO(2)-lipid IV(A) [periplasm] -> KDO(2)-lipid IV(A) [extracellular space] | several | - | - | -
Salmochelin S4 Fe III transport via ton system extracellular | H+ [periplasm] + Salmochelin-S4-Fe-III [extracellular space] -> H+ [cytosol] + Salmochelin-S4-Fe-III [periplasm] | several | - | (WP_011642612.1 and WP_011642813.1 and WP_011644355.1 and WP_011644356.1) or (WP_011642813.1 and WP_011643929.1 and WP_011644355.1 and WP_011644356.1) | -
Toluene  outer membrane porin transport | Toluene [extracellular space] <-> Toluene [periplasm] | several | - | WP_011642546.1 or WP_011644352.1 | -
Novobiocin transport via diffusion (extracellular to periplasm) | Novobiocin [extracellular space] <-> Novobiocin [periplasm] | several | - | none (spontaneous) | -
Novobiocin transport via TolC system | H+ [periplasm] + Novobiocin [periplasm] -> H+ [cytosol] + Novobiocin [extracellular space] | several | - | (WP_011642207.1 and WP_011642416.1 and WP_011642943.1) or (WP_011642207.1 and WP_011642943.1 and WP_011644052.1) or (WP_011642415.1 and WP_011642943.1 and WP_011644052.1) | -
Rifampin transport via diffusion (extracellular to periplasm) | Rifampin [extracellular space] <-> Rifampin [periplasm] | several | - | none (spontaneous) | -
Rifampin transport via TolC system | H+ [periplasm] + Rifampin [periplasm] -> H+ [cytosol] + Rifampin [extracellular space] | several | - | (WP_011642207.1 and WP_011642416.1 and WP_011642943.1) or (WP_011642207.1 and WP_011642943.1 and WP_011644052.1) or (WP_011642415.1 and WP_011642943.1 and WP_011644052.1) | -